# Cytoskeleton organisation > microfilament network > actin polymerisation > formin actin filament elongation factor activities

Organism: Punica granatum
Source: MapMan bin assignment (PLAZA 5.0)

Cytoskeleton organisation > microfilament network > actin polymerisation > formin actin filament elongation factor activities > group-I formin (9):
PGR004G2734 PGR042G0374 PGR083G1103 PGR083G1534 PGR083G1629 PGR083G1923 PGR102G1998 PGR119G1639 PGR142G1999

Cytoskeleton organisation > microfilament network > actin polymerisation > formin actin filament elongation factor activities > group-II formin (4):
PGR102G2457, PGR031G3077, PGR067G0003, PGR083G1826

Identifier: 20.2.2.6
Parent bin: Cytoskeleton organisation > microfilament network > actin polymerisation
Child terms with annotated genes: Cytoskeleton organisation > microfilament network > actin polymerisation > formin actin filament elongation factor activities > group-I formin (9); Cytoskeleton organisation > microfilament network > actin polymerisation > formin actin filament elongation factor activities > group-II formin (4)
